L-proline degradation into L-glutamate in Kribbella voronezhensis

Class: Amino-acid degradation. Proteins placed by automatic annotation (unreviewed entries).

Sub-pathway: L-glutamate from L-proline
Step 1 of 2: proline dehydrogenase (EC 1.5.5.2). Genes: EV138_4193 (A0A4R7TEI4)
  L-proline + a quinone = (S)-1-pyrroline-5-carboxylate + a quinol + H(+) [RHEA:23784]
Step 2 of 2: L-glutamate gamma-semialdehyde dehydrogenase (EC 1.2.1.88). Genes: EV138_1943 (A0A4R7T9P4)
  L-glutamate 5-semialdehyde + NAD(+) + H2O = L-glutamate + NADH + 2 H(+) [RHEA:30235]
